MapMan bin: Chromatin organisation > post-translational histone modification > histone methylation > arginine methylation > TDRD3-TOP3B methyl-arginine reader complex > reader component TDRD3
Species: Oryza sativa Japonica Group
Database: MapMan bin assignment (MapMan store resource 541)
Identifier: 12.3.1.2.3.1
Parent bin: Chromatin organisation > post-translational histone modification > histone methylation > arginine methylation > TDRD3-TOP3B methyl-arginine reader complex

Genes assigned to this bin (1):
- LOC4323867 (uncharacterized LOC4323867)
